L-kynurenine degradation in Microterricola gilva

Class: Amino-acid degradation. Proteins placed by automatic annotation (unreviewed entries).

Sub-pathway: L-alanine and anthranilate from L-kynurenine
Step 1 of 1: kynureninase (EC 3.7.1.3). Genes: EV379_0162 (A0A4Q8AJ45)
  3-hydroxy-L-kynurenine + H2O = 3-hydroxyanthranilate + L-alanine + H(+) [RHEA:25143]
  L-kynurenine + H2O = anthranilate + L-alanine + H(+) [RHEA:16813]
